Tartrate degradation in Teichococcus deserti

Class: Carbohydrate acid metabolism. Proteins placed by automatic annotation (unreviewed entries).

Sub-pathway: 2-hydroxy-3-oxosuccinate from L-tartrate
Step 1 of 1: tartrate decarboxylase (EC 4.1.1.73); D-malate dehydrogenase (decarboxylating) (EC 1.1.1.83); tartrate dehydrogenase (EC 1.1.1.93). Genes: BKE38_24045 (A0A1V2GVU1)
  (2R,3R)-tartrate + H(+) = (R)-glycerate + CO2 [RHEA:13317]
  (R)-malate + NAD(+) = pyruvate + CO2 + NADH [RHEA:18365]
  (2R,3R)-tartrate + NAD(+) = 2-hydroxy-3-oxosuccinate + NADH + H(+) [RHEA:15209]
  (2R,3S)-tartrate + NAD(+) = 2-hydroxy-3-oxosuccinate + NADH + H(+) [RHEA:16457]
  tartrate + NAD(+) = 2-hydroxy-3-oxosuccinate + NADH + H(+) [RHEA:18853]
Step 1 of 1: D-malate dehydrogenase (decarboxylating) (EC 1.1.1.83); tartrate dehydrogenase (EC 1.1.1.93); tartrate decarboxylase (EC 4.1.1.73). Genes: BKE38_00795 (A0A1V2HAP0)
  (R)-malate + NAD(+) = pyruvate + CO2 + NADH [RHEA:18365]
  (2R,3R)-tartrate + NAD(+) = 2-hydroxy-3-oxosuccinate + NADH + H(+) [RHEA:15209]
  (2R,3S)-tartrate + NAD(+) = 2-hydroxy-3-oxosuccinate + NADH + H(+) [RHEA:16457]
  (2R,3R)-tartrate + H(+) = (R)-glycerate + CO2 [RHEA:13317]
  tartrate + NAD(+) = 2-hydroxy-3-oxosuccinate + NADH + H(+) [RHEA:18853]
